2341084.3 (emmamglass/ProbioticsAndWomensHealth): Glucosinolate biosynthesis
Organism: Mycobacterium attenuatum
6 reactions and 2 genes.
The model file names no subsystems; reactions are grouped by the subsystem or pathway that their identifiers have in BiGG, VMH, KEGG or MetaCyc, so a group may be only a fragment of its pathway.
Gene identifiers with a prefix, such as mkn:MKAN_23620, appear to be sequence matches in KEGG and can belong to other species.

1. 2-(2'-methylthio)ethylmalate hydroxymutase, EC 5.4.4.-
   2-(2'-Methylthio)ethylmalate ⇌ 3-(2'-Methylthio)ethylmalate  (cytosol)
   Genes: mkn:MKAN_23620 or mkn:MKAN_05285

2. 2-(3'-methylthio)heptylmalate hydroxymutase, EC 5.4.4.-
   2-(7'-Methylthio)heptylmalate ⇌ 3-(7'-Methylthio)heptylmalate  (cytosol)
   Genes: mkn:MKAN_23620 or mkn:MKAN_05285

3. 2-(3'-methylthio)butylmalate hydroxymutase, EC 5.4.4.-
   2-(4'-Methylthio)butylmalate ⇌ 3-(4'-Methylthio)butylmalate  (cytosol)
   Genes: mkn:MKAN_23620 or mkn:MKAN_05285

4. 2-(3'-methylthio)pentylmalate hydroxymutase, EC 5.4.4.-
   2-(5'-Methylthio)pentylmalate ⇌ 3-(5'-Methylthio)pentylmalate  (cytosol)
   Genes: mkn:MKAN_23620 or mkn:MKAN_05285

5. 2-(3'-methylthio)hexylmalate hydroxymutase, EC 5.4.4.-
   2-(6'-Methylthio)hexylmalate ⇌ 3-(6'-Methylthio)hexylmalate  (cytosol)
   Genes: mkn:MKAN_23620 or mkn:MKAN_05285

6. 2-(3'-methylthio)propylmalate hydroxymutase, EC 5.4.4.-
   2-(3'-Methylthio)propylmalate ⇌ 3-(3'-Methylthio)propylmalate  (cytosol)
   Genes: mkn:MKAN_23620 or mkn:MKAN_05285